Organism: Buchnera aphidicola (Cinara tujafilina). Proteins placed by automatic annotation (unreviewed entries).

Sub-pathway: carbamoyl phosphate from bicarbonate
Step 1 of 1: carbamoyl-phosphate synthase (glutamine-hydrolyzing) (EC 6.3.5.5). Genes: carA (BCTU_095, F7WZ36)
  hydrogencarbonate + L-glutamine + 2 ATP + H2O = carbamoyl phosphate + L-glutamate + 2 ADP + phosphate + 2 H(+) [RHEA:18633]
  L-glutamine + H2O = L-glutamate + NH4(+) [RHEA:15889]

Sub-pathway: L-arginine from L-ornithine and carbamoyl phosphate
Step 2 of 3: argininosuccinate synthase (EC 6.3.4.5). Genes: argG (BCTU_031, F7WYX6)
  L-citrulline + L-aspartate + ATP = 2-(N(omega)-L-arginino)succinate + AMP + diphosphate + H(+) [RHEA:10932]
Step 3 of 3: argininosuccinate lyase (EC 4.3.2.1). Genes: argH (BCTU_032, F7WYX7)
  2-(N(omega)-L-arginino)succinate = fumarate + L-arginine [RHEA:24020]

Pathway: L-arginine biosynthesis (amino-acid biosynthesis) in Buchnera aphidicola (Cinara tujafilina).
